not assigned > annotated
Galdieria sulphuraria, MapMan bin assignment (Mercator4 X4, Ensembl Plants 39)

Identifier: 35.1
Parent bin: not assigned

Genes assigned to this bin (734):
Gasu_53320, Gasu_52200, Gasu_41920, Gasu_36610, Gasu_05060, Gasu_41590, Gasu_06190, Gasu_18580, Gasu_10680, Gasu_07320, Gasu_28720, Gasu_62090, Gasu_32420, Gasu_33840, Gasu_36360, Gasu_01080, Gasu_07930, Gasu_44620, Gasu_23630, Gasu_31560, Gasu_04580, Gasu_08070, Gasu_34570, Gasu_18160, Gasu_59870,
Gasu_40790, Gasu_27460, Gasu_43910, Gasu_25510, Gasu_45770, Gasu_25560, Gasu_28490, Gasu_06890, Gasu_64060, Gasu_10970, Gasu_31400, Gasu_60050, Gasu_49480, Gasu_29830, Gasu_41820, Gasu_34670, Gasu_35440, Gasu_34120, Gasu_29990, Gasu_47370, Gasu_02590, Gasu_23810, Gasu_25020, Gasu_50380, Gasu_34610,
Gasu_56860, Gasu_54310, Gasu_47600, Gasu_03330, Gasu_16770, Gasu_54920, Gasu_04220, Gasu_00880, Gasu_34960, Gasu_25920, Gasu_01120, Gasu_54110, Gasu_42450, Gasu_14680, Gasu_12110, Gasu_47180, Gasu_32820, Gasu_50360, Gasu_48210, Gasu_24420, Gasu_41860, Gasu_21540, Gasu_37410, Gasu_35240, Gasu_63210,
Gasu_32410, Gasu_05200, Gasu_53780, Gasu_33880, Gasu_02110, Gasu_23470, Gasu_13700, Gasu_01150, Gasu_29370, Gasu_01750, Gasu_27450, Gasu_42710, Gasu_38190, Gasu_53660, Gasu_26130, Gasu_27280, Gasu_34500, Gasu_16890, Gasu_49700, Gasu_66150, Gasu_57720, Gasu_48010, Gasu_17920, Gasu_59880, Gasu_63910,
Gasu_48450, Gasu_60060, Gasu_32470, Gasu_42240, Gasu_03140, Gasu_23610, Gasu_20120, Gasu_12640, Gasu_26240, Gasu_04260, Gasu_20150, Gasu_46170, Gasu_00080, Gasu_29260, Gasu_39930, Gasu_30890, Gasu_25830, Gasu_13830, Gasu_09740, Gasu_13330, Gasu_05740, Gasu_01250, Gasu_01230, Gasu_30930, Gasu_43470,
Gasu_55810, Gasu_27580, Gasu_64960, Gasu_38840, Gasu_27320, Gasu_16230, Gasu_27190, Gasu_54260, Gasu_02100, Gasu_32580, Gasu_54180, Gasu_16600, Gasu_52580, Gasu_32920, Gasu_07170, Gasu_31460, Gasu_29610, Gasu_37950, Gasu_44750, Gasu_22970, Gasu_40800, Gasu_49410, Gasu_65780, Gasu_00710, Gasu_48500,
Gasu_37810, Gasu_33980, Gasu_17180, Gasu_63900, Gasu_34760, Gasu_35750, Gasu_21970, Gasu_32220, Gasu_53410, Gasu_16110, Gasu_27880, Gasu_33600, Gasu_41710, Gasu_48190, Gasu_11980, Gasu_37260, Gasu_32270, Gasu_06770, Gasu_07200, Gasu_46320, Gasu_49520, Gasu_29970, Gasu_52240, Gasu_07520, Gasu_40660,
Gasu_41500, Gasu_44910, Gasu_38090, Gasu_26570, Gasu_42480, Gasu_40320, Gasu_42030, Gasu_56890, Gasu_17910, Gasu_44090, Gasu_07300, Gasu_60040, Gasu_15500, Gasu_41840, Gasu_20850, Gasu_10780, Gasu_62360, Gasu_25170, Gasu_56620, Gasu_00530, Gasu_04790, Gasu_14230, Gasu_40940, Gasu_20210, Gasu_42770,
Gasu_41900, Gasu_39990, Gasu_49030, Gasu_17830, Gasu_47000, Gasu_39780, Gasu_51740, Gasu_64160, Gasu_54730, Gasu_16130, Gasu_12730, Gasu_26730, Gasu_23660, Gasu_39750, Gasu_24960, Gasu_00390, Gasu_62730, Gasu_63220, Gasu_53680, Gasu_31820, Gasu_00180, Gasu_25780, Gasu_18840, Gasu_10550, Gasu_29080,
Gasu_33240, Gasu_42070, Gasu_07610, Gasu_13240, Gasu_42760, Gasu_54420, Gasu_21200, Gasu_29180, Gasu_56820, Gasu_17820, Gasu_33770, Gasu_19250, Gasu_55800, Gasu_45890, Gasu_43880, Gasu_35980, Gasu_35170, Gasu_34320, Gasu_37330, Gasu_38520, Gasu_25050, Gasu_47170, Gasu_42600, Gasu_28140, Gasu_57830,
Gasu_27120, Gasu_49400, Gasu_19770, Gasu_40730, Gasu_31320, Gasu_48950, Gasu_28880, Gasu_46580, Gasu_42490, Gasu_05260, Gasu_55870, Gasu_65900, Gasu_52080, Gasu_66230, Gasu_42020, Gasu_39820, Gasu_60960, Gasu_20430, Gasu_05440, Gasu_25890, Gasu_27270, Gasu_02320, Gasu_12520, Gasu_25940, Gasu_25740,
Gasu_24300, Gasu_29680, Gasu_41430, Gasu_45280, Gasu_49670, Gasu_56710, Gasu_17220, Gasu_51450, Gasu_16840, Gasu_13260, Gasu_48230, Gasu_01340, Gasu_56930, Gasu_59530, Gasu_37180, Gasu_19350, Gasu_51270, Gasu_48570, Gasu_37770, Gasu_43080, Gasu_03260, Gasu_52190, Gasu_18670, Gasu_00520, Gasu_18860,
Gasu_53210, Gasu_53920, Gasu_59350, Gasu_03780, Gasu_64130, Gasu_00750, Gasu_45800, Gasu_23080, Gasu_19060, Gasu_40530, Gasu_02930, Gasu_17500, Gasu_08080, Gasu_20610, Gasu_09250, Gasu_61570, Gasu_43090, Gasu_54320, Gasu_50340, Gasu_46010, Gasu_43700, Gasu_43370, Gasu_37830, Gasu_32090, Gasu_33070,
Gasu_02150, Gasu_29310, Gasu_10790, Gasu_61990, Gasu_37220, Gasu_21390, Gasu_10560, Gasu_54710, Gasu_59270, Gasu_02060, Gasu_27260, Gasu_51910, Gasu_46390, Gasu_45140, Gasu_41230, Gasu_24850, Gasu_28830, Gasu_08750, Gasu_05610, Gasu_27760, Gasu_19100, Gasu_41120, Gasu_54500, Gasu_09940, Gasu_45210,
Gasu_60180, Gasu_43520, Gasu_63500, Gasu_21800, Gasu_17230, Gasu_46430, Gasu_15930, Gasu_33200, Gasu_33590, Gasu_48410, Gasu_59430, Gasu_03630, Gasu_24150, Gasu_46260, Gasu_05690, Gasu_55420, Gasu_04760, Gasu_55940, Gasu_08310, Gasu_52670, Gasu_27910, Gasu_35260, Gasu_42440, Gasu_50450, Gasu_50400,
Gasu_25810, Gasu_26950, Gasu_42810, Gasu_15890, Gasu_01870, Gasu_56440, Gasu_00580, Gasu_10250, Gasu_38770, Gasu_41750, Gasu_10540, Gasu_05540, Gasu_44230, Gasu_39650, Gasu_38890, Gasu_03990, Gasu_40210, Gasu_08430, Gasu_21400, Gasu_05120, Gasu_22920, Gasu_57710, Gasu_08620, Gasu_47250, Gasu_56550,
Gasu_62400, Gasu_11400, Gasu_10890, Gasu_64320, Gasu_29570, Gasu_59920, Gasu_37780, Gasu_16960, Gasu_18830, Gasu_06430, Gasu_14640, Gasu_50670, Gasu_37700, Gasu_39230, Gasu_24880, Gasu_22360, Gasu_65030, Gasu_54650, Gasu_28970, Gasu_06860, Gasu_23790, Gasu_06630, Gasu_14880, Gasu_33960, Gasu_38550,
Gasu_08690, Gasu_03010, Gasu_19750, Gasu_01180, Gasu_16330, Gasu_37160, Gasu_63070, Gasu_37740, Gasu_10990, Gasu_33060, Gasu_15850, Gasu_62890, Gasu_43160, Gasu_46190, Gasu_50980, Gasu_51240, Gasu_02170, Gasu_05930, Gasu_30910, Gasu_01040, Gasu_14660, Gasu_49610, Gasu_49750, Gasu_27230, Gasu_60530,
Gasu_64760, Gasu_29650, Gasu_12930, Gasu_29590, Gasu_09670, Gasu_60540, Gasu_18900, Gasu_59170, Gasu_08000, Gasu_23410, Gasu_59330, Gasu_21090, Gasu_20370, Gasu_46670, Gasu_32840, Gasu_07850, Gasu_30610, Gasu_56340, Gasu_56680, Gasu_49000, Gasu_55700, Gasu_48680, Gasu_34630, Gasu_33080, Gasu_49200,
Gasu_12200, Gasu_40440, Gasu_14090, Gasu_08770, Gasu_12530, Gasu_17560, Gasu_10490, Gasu_09450, Gasu_27240, Gasu_64630, Gasu_28090, Gasu_49390, Gasu_17880, Gasu_08260, Gasu_30120, Gasu_43440, Gasu_30100, Gasu_42140, Gasu_24780, Gasu_36290, Gasu_08390, Gasu_44210, Gasu_17080, Gasu_55880, Gasu_63260,
Gasu_42380, Gasu_48510, Gasu_14970, Gasu_08880, Gasu_50650, Gasu_09220, Gasu_28130, Gasu_39890, Gasu_16810, Gasu_01880, Gasu_32140, Gasu_25590, Gasu_08300, Gasu_13510, Gasu_36990, Gasu_43940, Gasu_59600, Gasu_07340, Gasu_01710, Gasu_54040, Gasu_44390, Gasu_44870, Gasu_01730, Gasu_05800, Gasu_05910,
Gasu_36080, Gasu_55990, Gasu_02750, Gasu_29230, Gasu_15370, Gasu_20060, Gasu_08930, Gasu_22860, Gasu_56150, Gasu_25130, Gasu_61880, Gasu_37640, Gasu_06930, Gasu_45900, Gasu_18690, Gasu_44580, Gasu_03740, Gasu_17540, Gasu_48760, Gasu_06650, Gasu_35510, Gasu_57930, Gasu_30200, Gasu_60660, Gasu_22620,
Gasu_59200, Gasu_57410, Gasu_60430, Gasu_18330, Gasu_55470, Gasu_09180, Gasu_08450, Gasu_21680, Gasu_50370, Gasu_14820, Gasu_41930, Gasu_07780, Gasu_03680, Gasu_61080, Gasu_09000, Gasu_39170, Gasu_31840, Gasu_48910, Gasu_02580, Gasu_32310, Gasu_16470, Gasu_62660, Gasu_57650, Gasu_22880, Gasu_30790,
Gasu_54860, Gasu_34150, Gasu_30270, Gasu_26220, Gasu_60640, Gasu_12440, Gasu_55680, Gasu_03500, Gasu_17740, Gasu_05780, Gasu_64190, Gasu_61030, Gasu_22730, Gasu_64510, Gasu_17670, Gasu_24160, Gasu_60240, Gasu_01820, Gasu_02140, Gasu_11930, Gasu_01480, Gasu_58050, Gasu_41010, Gasu_22850, Gasu_39010,
Gasu_32250, Gasu_14570, Gasu_43140, Gasu_37100, Gasu_32450, Gasu_54220, Gasu_41320, Gasu_56060, Gasu_39440, Gasu_26550, Gasu_13710, Gasu_61750, Gasu_26260, Gasu_39520, Gasu_56070, Gasu_10470, Gasu_42640, Gasu_40490, Gasu_60170, Gasu_53180, Gasu_12890, Gasu_12370, Gasu_17020, Gasu_54340, Gasu_28030,
Gasu_19490, Gasu_36930, Gasu_56140, Gasu_53010, Gasu_03520, Gasu_02120, Gasu_27130, Gasu_19810, Gasu_42530, Gasu_10830, Gasu_38140, Gasu_04010, Gasu_53640, Gasu_05320, Gasu_45290, Gasu_46920, Gasu_37370, Gasu_13320, Gasu_48420, Gasu_02810, Gasu_25820, Gasu_60470, Gasu_09790, Gasu_41290, Gasu_15910,
Gasu_08720, Gasu_45530, Gasu_48630, Gasu_20550, Gasu_11560, Gasu_25990, Gasu_43580, Gasu_19480, Gasu_22530, Gasu_13130, Gasu_14700, Gasu_21170, Gasu_61210, Gasu_61140, Gasu_07250, Gasu_27670, Gasu_34780, Gasu_35960, Gasu_03350, Gasu_08900, Gasu_27550, Gasu_44990, Gasu_60790, Gasu_52160, Gasu_08790,
Gasu_45230, Gasu_39400, Gasu_40970, Gasu_44530, Gasu_17970, Gasu_39980, Gasu_64040, Gasu_08820, Gasu_34300, Gasu_01090, Gasu_27930, Gasu_54800, Gasu_44000, Gasu_11080, Gasu_40390, Gasu_58940, Gasu_63100, Gasu_01380, Gasu_38270, Gasu_39280, Gasu_64750, Gasu_35850, Gasu_17460, Gasu_22030, Gasu_53250,
Gasu_53120, Gasu_32050, Gasu_57620, Gasu_05520, Gasu_25350, Gasu_09910, Gasu_39480, Gasu_05890, Gasu_09280, Gasu_21590, Gasu_34240, Gasu_53280, Gasu_25190, Gasu_04360, Gasu_14980, Gasu_24210, Gasu_65550, Gasu_52610, Gasu_06570, Gasu_32480, Gasu_19780, Gasu_38390, Gasu_43490, Gasu_15030, Gasu_14030,
Gasu_29950, Gasu_12560, Gasu_45790, Gasu_46330, Gasu_45810, Gasu_24970, Gasu_53830, Gasu_45970, Gasu_49350
